One subsystem of AGORA2 Paeniclostridium sordellii UMC4404, a genome-scale metabolic model of Paeniclostridium sordellii UMC4404, version 2.01: 44 reactions and 32 genes.
Reactions are grouped by the subsystem they have in other AGORA2 strains.

reaction | equation | compartment | EC | gene rule | PMID
2,3-Cyclic UMP 3-nucleotidohydrolase | 2,3-cyclic UMP(1-) + H2O => 3-UMP(2-) + H+ | cytoplasm | 3.1.4.16 | Paeniclostridium_sordellii_UMC4404__.RAST.CDS.473 or Paeniclostridium_sordellii_UMC4404__.RAST.CDS.703 or Paeniclostridium_sordellii_UMC4404__.RAST.CDS.474 | -
2,3-Cyclic CMP 3-nucleotidohydrolase | 2,3-Cyclic CMP + H2O => 3-cmp + H+ | cytoplasm | 3.1.4.16 | Paeniclostridium_sordellii_UMC4404__.RAST.CDS.703 or Paeniclostridium_sordellii_UMC4404__.RAST.CDS.474 or Paeniclostridium_sordellii_UMC4404__.RAST.CDS.473 | -
2,3-Cyclic AMP 3-nucleotidohydrolase | 2,3-Cyclic AMP + H2O => 3-AMP(2-) + H+ | cytoplasm | 3.1.4.16 | Paeniclostridium_sordellii_UMC4404__.RAST.CDS.703 or Paeniclostridium_sordellii_UMC4404__.RAST.CDS.474 or Paeniclostridium_sordellii_UMC4404__.RAST.CDS.473 | -
2,3-Cyclic GMP 3-nucleotidohydrolase | 2,3-Cyclic GMP + H2O => 3-GMP + H+ | cytoplasm | 3.1.4.16 | Paeniclostridium_sordellii_UMC4404__.RAST.CDS.473 or Paeniclostridium_sordellii_UMC4404__.RAST.CDS.474 or Paeniclostridium_sordellii_UMC4404__.RAST.CDS.703 | -
Adenylate Kinase | AMP + ATP <=> 2 ADP | cytoplasm | 2.7.4.3 | Paeniclostridium_sordellii_UMC4404__.RAST.CDS.2120 | -
adenylate kinase (Inorganic triphosphate) | AMP + triphosphate(5-) <=> ADP + Diphosphate | cytoplasm | 2.7.4.3 | Paeniclostridium_sordellii_UMC4404__.RAST.CDS.2120 | -
ADPribose Diphosphatase | ADPribose + H2O => AMP + 2 H+ + alpha-D-Ribose 5-phosphate | cytoplasm | 3.6.1.13 | Paeniclostridium_sordellii_UMC4404__.RAST.CDS.2366 or Paeniclostridium_sordellii_UMC4404__.RAST.CDS.261 | -
Adenylosuccinate Synthase | L-aspartate + GTP + IMP => N6-(1,2-Dicarboxyethyl)-AMP + GDP + 2 H+ + phosphate | cytoplasm | 6.3.4.4 | Paeniclostridium_sordellii_UMC4404__.RAST.CDS.3228 | -
3, 5-Bisphosphate Nucleotidase | H2O + adenosine 3,5-bismonophosphate(4-) => AMP + phosphate | cytoplasm | 3.1.3.7, 3.1.3.97 | - | -
ATPcytidine 5-Phosphotransferase | ATP + Cytidine => ADP + CMP + H+ | cytoplasm | 2.7.1.213, 2.7.1.48 | Paeniclostridium_sordellii_UMC4404__.RAST.CDS.2375 or Paeniclostridium_sordellii_UMC4404__.RAST.CDS.3028 | -
cytidine kinase (GTP) | Cytidine + GTP => CMP + GDP + H+ | cytoplasm | 2.7.1.213, 2.7.1.48 | Paeniclostridium_sordellii_UMC4404__.RAST.CDS.2375 or Paeniclostridium_sordellii_UMC4404__.RAST.CDS.3028 | -
ITPcytidine 5-phosphotransferase | Cytidine + ITP(3-) => CMP + H+ + IDP(3-) | cytoplasm | 2.7.4.14 | Paeniclostridium_sordellii_UMC4404__.RAST.CDS.1503 | -
Cytidylate Kinase (CMP) | ATP + CMP <=> ADP + CDP | cytoplasm | 2.7.4.14, 2.7.4.25 | Paeniclostridium_sordellii_UMC4404__.RAST.CDS.1503 | -
Nucleoside-Diphosphate Kinase (ATP:CDP) | ATP + CDP <=> ADP + CTP | cytoplasm | 2.7.4.6 | - | -
ribonucleoside-triphosphate reductase (CTP) | CTP + Reduced thioredoxin => dCTP + H2O + Oxidized thioredoxin | cytoplasm | 1.17.4.2 | Paeniclostridium_sordellii_UMC4404__.RAST.CDS.2188 or Paeniclostridium_sordellii_UMC4404__.RAST.CDS.2719 | -
Ribonucleoside-Diphosphate Reductase (CDP) | CDP + Reduced thioredoxin => dCDP + H2O + Oxidized thioredoxin | cytoplasm | 1.17.4.1 | Paeniclostridium_sordellii_UMC4404__.RAST.CDS.1511 and Paeniclostridium_sordellii_UMC4404__.RAST.CDS.1510 and unknown gene | -
Cytidylate Kinase (dCMP) | ATP + dCMP <=> ADP + dCDP | cytoplasm | 2.7.4.13, 2.7.4.14, 2.7.4.25 | Paeniclostridium_sordellii_UMC4404__.RAST.CDS.1503 | -
Deoxyadenosine Deaminase | 2-deoxyadenosine + H2O + H+ => Deoxyinosine + Ammonium | cytoplasm | 3.5.4.4 | Paeniclostridium_sordellii_UMC4404__.RAST.CDS.1129 or Paeniclostridium_sordellii_UMC4404__.RAST.CDS.1590 | -
Deoxyadenosine Kinase | ATP + 2-deoxyadenosine => ADP + dAMP(2-) + H+ | cytoplasm | 2.7.1.145, 2.7.1.74, 2.7.1.76 | (Paeniclostridium_sordellii_UMC4404__.RAST.CDS.3124 or Paeniclostridium_sordellii_UMC4404__.RAST.CDS.3123) and (Paeniclostridium_sordellii_UMC4404__.RAST.CDS.3124 or Paeniclostridium_sordellii_UMC4404__.RAST.CDS.3123) | -
ATP:AMP Phosphotransferase Ec:2.7.4.11 | ATP + dAMP(2-) <=> ADP + dADP | cytoplasm | 2.7.4.11 | Paeniclostridium_sordellii_UMC4404__.RAST.CDS.2120 | -
guanylate kinase (GMPdATP) | dATP + GMP <=> dADP + GDP | cytoplasm | 2.7.4.8 | Paeniclostridium_sordellii_UMC4404__.RAST.CDS.2304 | -
Deoxyuridine Kinase (ATP:Deoxyuridine) | ATP + Deoxyuridine => ADP + dUMP + H+ | cytoplasm | 2.7.1.145, 2.7.1.21 | Paeniclostridium_sordellii_UMC4404__.RAST.CDS.3452 | -
Deoxyuridine Phosphorylase | Deoxyuridine + phosphate <=> 2-Deoxy-D-ribose 1-phosphate + uracil | cytoplasm | 2.4.2.1, 2.4.2.2, 2.4.2.3, 2.4.2.4 | Paeniclostridium_sordellii_UMC4404__.RAST.CDS.2370 or Paeniclostridium_sordellii_UMC4404__.RAST.CDS.1722 or Paeniclostridium_sordellii_UMC4404__.RAST.CDS.456 or Paeniclostridium_sordellii_UMC4404__.RAST.CDS.1479 or Paeniclostridium_sordellii_UMC4404__.RAST.CDS.2371 or Paeniclostridium_sordellii_UMC4404__.RAST.CDS.1724 | -
IMP Dehydrogenase | H2O + IMP + NAD+ => H+ + NADH + Xanthosine 5-phosphate | cytoplasm | 1.1.1.205 | Paeniclostridium_sordellii_UMC4404__.RAST.CDS.3433 or Paeniclostridium_sordellii_UMC4404__.RAST.CDS.3132 or Paeniclostridium_sordellii_UMC4404__.RAST.CDS.931 | -
GMP Synthase | ATP + L-glutamine + H2O + Xanthosine 5-phosphate => AMP + L-glutamate + GMP + 2 H+ + Diphosphate | cytoplasm | 6.3.5.2 | Paeniclostridium_sordellii_UMC4404__.RAST.CDS.3133 | -
Guanylate Kinase (GMP:ATP) | ATP + GMP <=> ADP + GDP | cytoplasm | 2.7.4.8 | Paeniclostridium_sordellii_UMC4404__.RAST.CDS.2304 | -
Nucleoside-Diphosphate Kinase (ATP:GDP) | ATP + GDP <=> ADP + GTP | cytoplasm | 2.7.4.6 | - | -
Nucleoside-Diphosphate Kinase (ATP:UDP) | ATP + UDP <=> ADP + UTP | cytoplasm | 2.7.4.6 | - | -
UTPcytidine 5-phosphotransferase | Cytidine + UTP => CMP + H+ + UDP | cytoplasm | 2.7.1.48 | Paeniclostridium_sordellii_UMC4404__.RAST.CDS.2375 or Paeniclostridium_sordellii_UMC4404__.RAST.CDS.3028 | -
ribonucleoside-triphosphate reductase (UTP) | Reduced thioredoxin + UTP => dUTP + H2O + Oxidized thioredoxin | cytoplasm | 1.17.4.2 | Paeniclostridium_sordellii_UMC4404__.RAST.CDS.2188 or Paeniclostridium_sordellii_UMC4404__.RAST.CDS.2719 | -
Purine-Nucleoside Phosphorylase (Adenosine) | Adenosine + phosphate <=> Adenine + alpha-D-Ribose 1-phosphate | cytoplasm | 2.4.2.1 | Paeniclostridium_sordellii_UMC4404__.RAST.CDS.456 or Paeniclostridium_sordellii_UMC4404__.RAST.CDS.1479 or Paeniclostridium_sordellii_UMC4404__.RAST.CDS.2370 or Paeniclostridium_sordellii_UMC4404__.RAST.CDS.1722 | -
adenine deaminase | Adenine + H2O + H+ => Hypoxanthine + Ammonium | cytoplasm | 3.5.4.2 | Paeniclostridium_sordellii_UMC4404__.RAST.CDS.1902 | -
Purine-Nucleoside Phosphorylase (Xanthosine) | phosphate + xanthosine <=> alpha-D-Ribose 1-phosphate + Xanthine | cytoplasm | 2.4.2.-, 2.4.2.1 | Paeniclostridium_sordellii_UMC4404__.RAST.CDS.1479 or Paeniclostridium_sordellii_UMC4404__.RAST.CDS.456 or Paeniclostridium_sordellii_UMC4404__.RAST.CDS.2370 or Paeniclostridium_sordellii_UMC4404__.RAST.CDS.1722 | -
Ribonucleoside-Diphosphate Reductase (ADP) | ADP + Reduced thioredoxin => dADP + H2O + Oxidized thioredoxin | cytoplasm | 1.17.4.1 | Paeniclostridium_sordellii_UMC4404__.RAST.CDS.1511 and Paeniclostridium_sordellii_UMC4404__.RAST.CDS.1510 and unknown gene | -
Ribonucleoside-Diphosphate Reductase (GDP) | GDP + Reduced thioredoxin => dGDP + H2O + Oxidized thioredoxin | cytoplasm | 1.17.4.1 | Paeniclostridium_sordellii_UMC4404__.RAST.CDS.1510 and Paeniclostridium_sordellii_UMC4404__.RAST.CDS.1511 and unknown gene | -
Deoxyguanylate Kinase (dGMP:ATP) | ATP + dGMP <=> ADP + dGDP | cytoplasm | 2.7.4.12, 2.7.4.13, 2.7.4.8 | Paeniclostridium_sordellii_UMC4404__.RAST.CDS.2304 | -
Ribonucleoside-Diphosphate Reductase (UDP) | Reduced thioredoxin + UDP => dUDP + H2O + Oxidized thioredoxin | cytoplasm | 1.17.4.1 | Paeniclostridium_sordellii_UMC4404__.RAST.CDS.1510 and Paeniclostridium_sordellii_UMC4404__.RAST.CDS.1511 and unknown gene | -
ribonucleoside-triphosphate reductase (ATP) | ATP + Reduced thioredoxin => dATP + H2O + Oxidized thioredoxin | cytoplasm | 1.17.4.2 | Paeniclostridium_sordellii_UMC4404__.RAST.CDS.2719 or Paeniclostridium_sordellii_UMC4404__.RAST.CDS.2188 | -
ribonucleoside-triphosphate reductase (GTP) | GTP + Reduced thioredoxin => dGTP + H2O + Oxidized thioredoxin | cytoplasm | 1.17.4.2 | Paeniclostridium_sordellii_UMC4404__.RAST.CDS.2719 or Paeniclostridium_sordellii_UMC4404__.RAST.CDS.2188 | -
Thymidine Kinase (ATP:Thymidine) | ATP + Thymidine => ADP + dTMP + H+ | cytoplasm | 2.7.1.145, 2.7.1.21 | Paeniclostridium_sordellii_UMC4404__.RAST.CDS.3452 | -
DTMP Kinase | ATP + dTMP => ADP + dTDP | cytoplasm | 2.7.4.12, 2.7.4.13, 2.7.4.9 | Paeniclostridium_sordellii_UMC4404__.RAST.CDS.3511 | -
Nucleoside-Diphosphate Kinase (ATP:dTDP) | ATP + dTDP <=> ADP + dTTP | cytoplasm | 2.7.4.6 | - | -
UMP Kinase | ATP + UMP <=> ADP + UDP | cytoplasm | 2.7.4.14, 2.7.4.22, 2.7.4.4 | - | -
ATP:Deoxyguanosine 5-Phosphotransferase | ATP + Deoxyguanosine => ADP + dGMP + H+ | cytoplasm | 2.7.1.113 | (Paeniclostridium_sordellii_UMC4404__.RAST.CDS.3124 or Paeniclostridium_sordellii_UMC4404__.RAST.CDS.3123) and (Paeniclostridium_sordellii_UMC4404__.RAST.CDS.3124 or Paeniclostridium_sordellii_UMC4404__.RAST.CDS.3123) | -

Subsystem: Nucleotide interconversion